A KEGG organism pathway
Organism: Candidatus Annandia adelgestsuga (Prokaryotes > Bacteria > Enterobacteria > Annandia)
The steps and any description are KEGG's general ones. This genome's genes are matched to them by orthology.
Only part of this genome's gene assignments is listed here.

Reaction sequence 1:
Step 1: L-Aspartate => 4-Phospho-L-aspartate. ATP + L-Aspartate <=> ADP + 4-Phospho-L-aspartate (R00480, EC 2.7.2.4). Catalysed by bifunctional aspartokinase / homoserine dehydrogenase 1: thrA (C3B56_00149).
Step 2: 4-Phospho-L-aspartate => L-Aspartate 4-semialdehyde. L-Aspartate 4-semialdehyde + Orthophosphate + NADP+ <=> 4-Phospho-L-aspartate + NADPH + H+ (R02291, EC 1.2.1.11). Catalysed by aspartate-semialdehyde dehydrogenase: asd (C3B56_00174).
Step 3: L-Aspartate 4-semialdehyde <=> L-Homoserine. L-Homoserine + NAD+ <=> L-Aspartate 4-semialdehyde + NADH + H+ (R01773, EC 1.1.1.3). Catalysed by bifunctional aspartokinase / homoserine dehydrogenase 1: thrA. Alternatively: L-Homoserine + NADP+ <=> L-Aspartate 4-semialdehyde + NADPH + H+ (R01775, EC 1.1.1.3). Catalysed by bifunctional aspartokinase / homoserine dehydrogenase 1: thrA.
Step 4: L-Homoserine => O-Phospho-L-homoserine. ATP + L-Homoserine <=> ADP + O-Phospho-L-homoserine (R01771, EC 2.7.1.39). Catalysed by homoserine kinase: thrB (C3B56_00148).
Step 5: O-Phospho-L-homoserine => L-Threonine. O-Phospho-L-homoserine + H2O <=> L-Threonine + Orthophosphate (R01466, EC 4.2.3.1). Catalysed by threonine synthase: thrC (C3B56_00147).

Further reactions:
* Glycine <=> L-Serine. 5,10-Methylenetetrahydrofolate + Glycine + H2O <=> Tetrahydrofolate + L-Serine (R00945, EC 2.1.2.1). Catalysed by glycine hydroxymethyltransferase: glyA (C3B56_00246).
* 3-Phosphonooxypyruvate <=> O-Phospho-L-serine. O-Phospho-L-serine + 2-Oxoglutarate <=> 3-Phosphonooxypyruvate + L-Glutamate (R04173, EC 2.6.1.52). Catalysed by phosphoserine aminotransferase: serC (C3B56_00036).
* Dihydrolipoylprotein => Lipoylprotein. Dihydrolipoylprotein + NAD+ <=> Lipoylprotein + NADH + H+ (R03815, EC 1.8.1.4). Catalysed by dihydrolipoyl dehydrogenase: lpdA (C3B56_00053).
* 2-Phospho-D-glycerate <=> 3-Phospho-D-glycerate (R01518, EC 5.4.2.11). Catalysed by 2,3-bisphosphoglycerate-dependent phosphoglycerate mutase: gpmA (C3B56_00321).

The pathway described above: Glycine, serine and threonine metabolism - Candidatus Annandia adelgestsuga
KEGG pathway aade00260
Class: Metabolism > Amino acid metabolism

Modules complete in this genome:
* Threonine biosynthesis, aspartate => homoserine => threonine (M00018)
